Ether lipid metabolism - Bremia lactucae (lettuce downy mildew)
KEGG pathway blac00565
Organism: Bremia lactucae (lettuce downy mildew) (Eukaryotes > Protists > Stramenopiles > Oomycetes)
The steps and any description are KEGG's general ones. This genome's genes are matched to them by orthology.
Only part of this genome's gene assignments is listed here.
Class: Metabolism > Lipid metabolism

[Reactions]
* O-1-Alk-1-enyl-2-acyl-sn-glycero-3-phosphoethanolamine <=> 1-Alkenyl-2-acylglycerol. O-1-Alk-1-enyl-2-acyl-sn-glycero-3-phosphoethanolamine + CMP <=> 1-Alkenyl-2-acylglycerol + CDP-ethanolamine (R07384, EC 2.7.8.1). Catalysed by ethanolaminephosphotransferase: CCR75_001427 (94345201).
* O-1-Alk-1-enyl-2-acyl-sn-glycero-3-phosphoethanolamine => 2-Acyl-1-(1-alkenyl)-sn-glycero-3-phosphate. O-1-Alk-1-enyl-2-acyl-sn-glycero-3-phosphoethanolamine + H2O <=> 2-Acyl-1-(1-alkenyl)-sn-glycero-3-phosphate + Ethanolamine (R07385, EC 3.1.4.4). Catalysed by phospholipase D1/2: CCR75_000449 (94344227); phospholipase D3/4: CCR75_005044 (94348800).
* 2-Acetyl-1-alkyl-sn-glycero-3-phosphocholine => 1-Organyl-2-lyso-sn-glycero-3-phosphocholine. 2-Acetyl-1-alkyl-sn-glycero-3-phosphocholine + H2O <=> 1-Organyl-2-lyso-sn-glycero-3-phosphocholine + Acetate (R04452, EC 3.1.1.47). Catalysed by platelet-activating factor acetylhydrolase IB subunit alpha: CCR75_008269 (94351994).
* 1-Alkyl-2-acylglycerol => 1-Alkyl-2-acylglycerophosphoethanolamine. CDP-ethanolamine + 1-Alkyl-2-acylglycerol <=> CMP + 1-Alkyl-2-acylglycerophosphoethanolamine (R06364, EC 2.7.8.1). Catalysed by ethanolaminephosphotransferase: CCR75_001427.
* Acylglycerone phosphate => O-Alkylglycerone phosphate. Acylglycerone phosphate + Long-chain alcohol <=> O-Alkylglycerone phosphate + Long-chain acid anion (R04311, EC 2.5.1.26). Catalysed by alkyldihydroxyacetonephosphate synthase: CCR75_008567 (94352290).
